Xylogalacturonan biosynthesis

Organism: Quercus suber
Source: Plant Reactome R-QSU-5655010; GO: xylogalacturonan metabolic process (GO:0010398)

Inferred computationally, by protein orthology, from the curated rice pathway; names of forms and residue numbers follow that pathway's proteins.

Part of: Carbohydrate metabolism

Steps:

1. homogalacturonan + UDP-xyl => xylogalacturonan + UDP
Equation: homogalacturonan + UDP-Xyl => xylogalacturonan + UDP
Location: Golgi lumen
Catalyst: Homologues of XGD like (LOC_Os07g09050), UDP-xylosyltransferase activity
Where:
  UDP-Xyl = UDP-alpha-D-xylose(2-)
  Homologues of XGD like (LOC_Os07g09050) = any of gene-CFP56_53909, gene-CFP56_05160, gene-CFP56_45892, gene-CFP56_29380

Participating genes (4): gene-CFP56_05160, gene-CFP56_29380, gene-CFP56_45892, gene-CFP56_53909